Purine nucleoside salvage in Syrrhaptes paradoxus

Class: Purine metabolism. Proteins placed by automatic annotation (unreviewed entries).

Member: purine-nucleoside phosphorylase (EC 2.4.2.1). Genes: Pnp (SYRPAR_R00339, A0A7L3AIA5)
  inosine + phosphate = alpha-D-ribose 1-phosphate + hypoxanthine [RHEA:27646]
  guanosine + phosphate = alpha-D-ribose 1-phosphate + guanine [RHEA:13233]
  2'-deoxyinosine + phosphate = 2-deoxy-alpha-D-ribose 1-phosphate + hypoxanthine [RHEA:27750]
  2'-deoxyguanosine + phosphate = 2-deoxy-alpha-D-ribose 1-phosphate + guanine [RHEA:27738]
